Organism: Capsicum annuum
Source: MapMan bin assignment (PLAZA 5.0)

Genes assigned to this bin (3):
- CAN.G195.40
- CAN.G992.1
- CAN.G1914.1

MapMan bin: Phytohormone action > strigolactone > perception and signal transduction > signal transducer (KUF1)
Identifier: 11.9.2.4
Parent bin: Phytohormone action > strigolactone > perception and signal transduction
